A KEGG organism pathway
Organism: Panthera leo (lion) (Eukaryotes > Animals > Mammals > Carnivora)
Derived from the reference map by orthology, which does not show that the pathway is active here.

## Reaction sequence 1
(1) [Protein]-L-serine => (Xyl)1 (Ser)1. UDP-D-xylose + [Protein]-L-serine <=> UDP + G00154 (R05925, EC 2.4.2.26). Catalysed by protein xylosyltransferase: XYLT2 (122206126), XYLT1 (122210131).
(2) (Xyl)1 (Ser)1 => (Gal)1 (Xyl)1 (Ser)1. UDP-D-galactose + G00154 <=> UDP + G00155 (R05926, EC 2.4.1.133). Catalysed by xylosylprotein 4-beta-galactosyltransferase: B4GALT7 (122216401).
(3) (Gal)1 (Xyl)1 (Ser)1 => (Gal)2 (Xyl)1 (Ser)1. UDP-D-galactose + G00155 <=> UDP + G00156 (R05927, EC 2.4.1.134). Catalysed by galactosylxylosylprotein 3-beta-galactosyltransferase: B3GALT6 (122226762).
(4) (Gal)2 (Xyl)1 (Ser)1 => (Gal)2 (GlcA)1 (Xyl)1 (Ser)1. UDP-D-glucuronate + G00156 <=> UDP + G00157 (R05928, EC 2.4.1.135). Catalysed by galactosylgalactosylxylosylprotein 3-beta-glucuronosyltransferase 3: B3GAT3 (122199312).

## Reaction sequence 2
(1) (Gal)2 (GlcA)1 (Xyl)1 (Ser)1 => (Gal)2 (GalNAc)1 (GlcA)1 (Xyl)1 (Ser)1. UDP-N-acetyl-D-galactosamine + G00157 <=> UDP + G00158 (R05929, EC 2.4.1.174). Catalysed by chondroitin sulfate N-acetylgalactosaminyltransferase 1/2: CSGALNACT2 (122202302), CSGALNACT1 (122217558).
(2) (Gal)2 (GalNAc)1 (GlcA)1 (Xyl)1 (Ser)1 => (Gal)2 (GalNAc)1 (GlcA)2 (Xyl)1 (Ser)1. UDP-D-glucuronate + G00158 <=> UDP + G00159 (R05931, EC 2.4.1.226). Catalysed by chondroitin polymerizing factor: CHPF (122226676); chondroitin polymerizing factor 2: CHPF2 (122213016); chondroitin sulfate synthase: CHSY3 (122217420), CHSY1 (122221692).
(3) (Gal)2 (GalNAc)1 (GlcA)2 (Xyl)1 (Ser)1 => (Gal)2 (GalNAc)2 (GlcA)2 (Xyl)1 (Ser)1. UDP-N-acetyl-D-galactosamine + G00159 <=> UDP + G00160 (R05932, EC 2.4.1.175). Catalysed by chondroitin polymerizing factor: CHPF; chondroitin sulfate synthase: CHSY3, CHSY1.

## Further reactions
  Chondroitin <=> Dermatan (R04104, EC 5.1.3.19). Catalysed by chondroitin-glucuronate 5-epimerase: DSEL (122203836), DSE (122220308).

## Other genes on the map
  CHST11 (122225022): chondroitin 4-sulfotransferase 11 [K01017; EC 2.8.2.5]
  CHST3 (122202202): chondroitin 6-sulfotransferase 3 [K01020; EC 2.8.2.17]
  UST (122220475): dermatan/chondrotin sulfate uronyl 2-O-sulfotransferase UST [K03193; EC 2.8.2.-]
  CHST12 (122209658): chondroitin 4-sulfotransferase 12 [K04742; EC 2.8.2.5]
  CHST13 (122213433): chondroitin 4-sulfotransferase 13 [K07779; EC 2.8.2.5]
  CHST14 (122221211): dermatan 4-sulfotransferase 1 [K08105; EC 2.8.2.35]
  CHST15 (122201907): N-acetylgalactosamine 4-sulfate 6-O-sulfotransferase [K08106; EC 2.8.2.33]

This pathway is Glycosaminoglycan biosynthesis - chondroitin sulfate / dermatan sulfate - Panthera leo (lion).
KEGG pathway plez00532
Class: Metabolism > Glycan biosynthesis and metabolism

## Modules complete in this genome
  Glycosaminoglycan biosynthesis, linkage tetrasaccharide (M00057)
  Glycosaminoglycan biosynthesis, chondroitin sulfate backbone (M00058)
